# Xylene degradation - Alloalcanivorax xenomutans
KEGG pathway axe00622
Organism: Alloalcanivorax xenomutans (Prokaryotes > Bacteria > other Gammaproteobacteria > Alloalcanivorax)
Derived from the reference map by orthology, which does not show that the pathway is active here.
Class: Metabolism > Xenobiotics biodegradation and metabolism

Reactions
- 2-Hydroxy-2,4-pentadienoate => 4-Hydroxy-2-oxopentanoate. 2-Hydroxy-2,4-pentadienoate + H2O <=> 4-Hydroxy-2-oxopentanoate (R02601, EC 4.2.1.80). Catalysed by 2-keto-4-pentenoate hydratase: P40_10440.
- 2-Hydroxy-5-methyl-cis,cis-muconate <=> 2-Oxo-5-methyl-cis-muconate (R05389, EC 5.3.2.6). Catalysed by 4-oxalocrotonate tautomerase: P40_07535.
